Lanosterol biosynthesis in Botrytis hyacinthi

Class: Terpene metabolism. Proteins placed by automatic annotation (unreviewed entries).

Sub-pathway: lanosterol from farnesyl diphosphate
Step 1 of 3: squalene synthase (EC 2.5.1.21). Genes: BHYA_0017g00530 (A0A4Z1H9C7)
  2 (2E,6E)-farnesyl diphosphate + NADPH + H(+) = squalene + 2 diphosphate + NADP(+) [RHEA:32295]
  2 (2E,6E)-farnesyl diphosphate + NADH + H(+) = squalene + 2 diphosphate + NAD(+) [RHEA:32299]
Step 2 of 3: squalene monooxygenase (EC 1.14.14.17). Genes: BHYA_0275g00110 (A0A4Z1GGG0)
  squalene + reduced [NADPH--hemoprotein reductase] + O2 = (S)-2,3-epoxysqualene + oxidized [NADPH--hemoprotein reductase] + H2O + H(+) [RHEA:25282]
